Gut microbiome atlas model msp_1839: Reactions with no subsystem (part 2 of 3)
Organism: unclassified Muribaculaceae (metagenomic species pangenome msp_1839)
502 reactions.

154. Lysophospholipase L2 (2-acylglycerophosphotidate, n-C14:1), EC 3.1.1.5
   H2O + 2-tetradec-7-enoyl-sn-glycerol 3-phosphate => H+ + Glycerol-3-phosphate + tetradecenoate  (cytosol)

155. Phospholipase A2 (phosphatidate, n-C14:1) (periplasm), EC 3.1.1.4
   H2O + 1,2-ditetradec-7-enoyl-sn-glycerol 3-phosphate => H+ + tetradecenoate + 1-tetradec-7-enoyl-sn-glycerol 3-phosphate  (cytosol)

156. Lysophospholipase L1 (2-acylglycerophosphotidate, n-C14:1) (periplasm), EC 3.1.1.5
   H2O + 1-tetradec-7-enoyl-sn-glycerol 3-phosphate => H+ + Glycerol-3-phosphate + tetradecenoate  (cytosol)

157. Lysophospholipase L1 (2-acylglycerophosphotidate, n-C18:0) (periplasm), EC 3.1.1.5
   H2O + 1-octadecanoyl-sn-glycerol 3-phosphate => H+ + Glycerol-3-phosphate + ocdca  (cytosol)

158. Lysophospholipase L2 (2-acylglycerophosphoglycerol, n-C18:0), EC 3.1.1.5
   H2O + 2-Acyl-sn-glycero-3-phosphoglycerol octadecanoyl => H+ + ocdca + Glycerophosphoglycerol  (cytosol)

159. Phospholipase A2 (phosphatidylglycerol, n-C18:0) (periplasm), EC 3.1.1.4
   H2O + Phosphatidylglycerol dioctadecanoyl => H+ + ocdca + 1-Acyl-sn-glycero-3-phosphoglycerol octadecanoyl  (cytosol)

160. Lysophospholipase L1 (2-acylglycerophosphoglycerol, n-C18:0) (periplasm), EC 3.1.1.5
   H2O + 1-Acyl-sn-glycero-3-phosphoglycerol octadecanoyl => H+ + ocdca + Glycerophosphoglycerol  (cytosol)

161. Phospholipase A2 (phosphatidylglycerol, n-C12:0) (periplasm), EC 3.1.1.4
   H2O + Phosphatidylglycerol didodecanoyl => H+ + ddca + 1-Acyl-sn-glycero-3-phosphoglycerol dodecanoyl  (cytosol)

162. Lysophospholipase L1 (2-acylglycerophosphoglycerol, n-C12:0) (periplasm), EC 3.1.1.5
   H2O + 1-Acyl-sn-glycero-3-phosphoglycerol dodecanoyl => H+ + ddca + Glycerophosphoglycerol  (cytosol)

163. Glycerone phosphate phosphohydrolase (alkaline optimum), EC 3.1.3.1
   H2O + Glycerone-phosphate => Phosphate + H+ + Glycerone  (cytosol)

164. Dethiobiotin:sulfur sulfurtransferase, EC 2.8.1.6
   2 S + Dethiobiotin => BIOT + H2S  (cytosol)

165. Biotin:apo-[acetyl-CoA:carbondioxide ligase (ADP-forming)] ligase, EC 6.3.4.15
   ATP + H+ + BIOT + Apo-[acetyl-CoA carboxylase] => PPi + AMP + Holo-[acetyl-CoA carboxylase]  (cytosol)

166. protein N6-(octanoyl)lysine:sulfur sulfurtransferase, EC 2.8.1.8
   2 S-Adenosyl-L-methionine + 2 H2S + Protein N6-(octanoyl)lysine => 2 L-Methionine + 2 5'-Deoxyadenosine + Protein N6-(lipoyl)lysine  (cytosol)

167. Formate acetyltransferase-glycine, EC 1.97.1.4
   S-Adenosyl-L-methionine + Dihydroflavodoxin + [Formate C-acetyltransferase]-glycine <=> L-Methionine + 5'-Deoxyadenosine + Flavodoxin semiquinone + [Formate C-acetyltransferase]-glycin-2-yl radical  (cytosol)

168. L-methionine:thioredoxin-disulfide S-oxidoreductase, EC 1.8.4.11, 1.8.4.13
   H2O + L-Methionine + trdox <=> trdrd + L-Methionine (S)-S-oxide  (cytosol)

169. peptide-L-methionine:thioredoxin-disulfide S-oxidoreductase, EC 1.8.4.11
   H2O + trdox + Peptide-L-methionine <=> trdrd + Peptide-L-methionine (S)-S-oxide  (cytosol)

170. 2'-Deoxyribonucleoside diphosphate:oxidized-thioredoxin, EC 1.17.4.1
   trdrd + Ribonucleoside diphosphate => H2O + 2'-Deoxyribonucleoside diphosphate + trdox  (cytosol)

171. peptide-methionine:thioredoxin-disulfide S-oxidoreductase, EC 1.8.4.12
   H2O + trdox + Peptide-L-methionine <=> trdrd + Peptide-L-methionine (R)-S-oxide  (cytosol)

172. 2'-Deoxyribonucleoside triphosphate:oxydized-thioredoxin, EC 1.17.4.2
   Ribonucleoside triphosphate + trdrd => H2O + 2'-Deoxyribonucleoside triphosphate + trdox  (cytosol)

173. sn-Glycero-3-phospho-1-inositol glycerophosphohydrolase, EC 3.1.4.44, 3.1.4.46
   H2O + sn-glycero-3-Phospho-1-inositol => Glycerol-3-phosphate + L-Inositol  (cytosol)

174. Phenol sulfate sulfohydrolase, EC 3.1.6.1
   H2O + Arylsulfate => Sulfate + H+ + Phenol  (cytosol)

175. S-(5-deoxy-D-ribos-5-yl)-L-homocysteine homocysteine-lyase, EC 4.4.1.21
   H2O + S-Ribosylhomocysteine => D-Ribose + Homocysteine  (cytosol)

176. citrate hydro-lyase, EC 4.2.1.3
   Citrate <=> Isocitrate  (cytosol)

177. Lactose 6-phosphate galactohydrolase, EC 3.2.1.23
   H2O + Lactose-6-phosphate => Phosphate + H+ + LACT  (cytosol)

178. Lactose galactohydrolase, EC 3.2.1.108, 3.2.1.23
   H2O + LACT => D-Glucose + Galactose  (cytosol)

179. xylose isomerase, EC 5.3.1.5
   D-Glucose <=> D-Fructose  (cytosol)

180. ATP:D-fructose 6-phosphotransferase, EC 2.7.1.1, 2.7.1.4
   ATP + D-Fructose => ADP + D-fructose-6-phosphate  (cytosol)

181. Amylomaltase (maltohexaose), EC 2.4.1.25
   Maltose + Maltohexaose <=> D-Glucose + Maltoheptaose  (cytosol)

182. Glucokinase, EC 2.7.1.2
   ATP + D-Glucose => ADP + beta-D-Glucose 6-phosphate  (cytosol)

183. beta-glucosidase (methyl-alpha-D-glucoside), EC 3.2.1.21
   H2O + alpha-Methyl-D-glucoside <=> D-Glucose + Methanol  (cytosol)

184. beta-glucosidase, EC 3.2.1.21
   H2O + beta-Methylglucoside <=> D-Glucose + Methanol  (cytosol)

185. D-Galactose:oxygen 6-oxidoreductase, EC 1.1.3.9
   O2 + Galactose => H2O2 + D-galacto-Hexodialdose  (cytosol)

186. aldose-1-epimerase, EC 5.1.3.3
   beta D-Galactose <=> Galactose  (cytosol)

187. butanoate:NAD+ delta2-oxidoreductase, EC 1.3.1.31
   NADH + H+ + 2-Butenoate => NAD + Butyrate  (cytosol)

188. CTP:Sedoheptulose 7-phosphate 1-phosphotransferase, EC 2.7.1.11
   CTP + Sedoheptulose7-phosphate => CDP + Sedoheptulose 1,7-bisphosphate  (cytosol)

189. ITP:Sedoheptulose 7-phosphate 1-phosphotransferase, EC 2.7.1.11
   ITP + Sedoheptulose7-phosphate => IDP + Sedoheptulose 1,7-bisphosphate  (cytosol)

190. Pyrimidine-5'-nucleotide phosphoribo(deoxyribo)hydrolase, EC 3.2.2.10
   H2O + Pyrimidine 5'-nucleotide => 3 H+ + ribose-5-phosphate + Pyrimidine  (cytosol)

191. Purine nucleoside:orthophosphate ribosyltransferase, EC 2.4.2.1
   Phosphate + H+ + Nebularine <=> Purine + Ribose 1-phosphate  (cytosol)

192. Shikimate:NADP+ 5-oxidoreductase, EC 1.1.1.25
   NADPH + H+ + 5-Dehydroshikimate => NADP + Shikimate  (cytosol)

193. CTP:N-acylneuraminate cytidylyltransferase, EC 2.7.7.43
   CTP + N-Acylneuraminate => PPi + CMP-N-acylneuraminate  (cytosol)

194. 5alpha-cholestan-3-one:NADP+ delta7-oxidoreductase, EC 1.3.1.22
   NADPH + H+ + Cholestenone => NADP + 5alpha-Cholestan-3-one  (cytosol)

195. 2-Propyn-1-al:NAD+ oxidoreductase, EC 1.2.1.3
   H2O + NAD + 2-Propyn-1-al => NADH + 2 H+ + Propynoate  (cytosol)

196. dTDPglucose 4-epimerase, EC 5.1.3.2
   dTDPglucose <=> dTDP-galactose  (cytosol)

197. 3'-Ribonucleotide phosphohydrolase, EC 3.1.3.6
   H2O + 3'-Ribonucleotide => Phosphate + H+ + Ribonucleoside  (cytosol)

198. Nucleoside-2',3'-cyclic-phosphate 3'-nucleotidohydrolase, EC 3.1.4.16
   H2O + 2',3'-Cyclic nucleotide => Nucleoside 3'-phosphate  (cytosol)

199. Hydrogen selenide:NADP+ oxidoreductase, EC 1.8.1.2
   4 NADPH + 2 H+ + Selenite => 3 H2O + 4 NADP + Selenide  (cytosol)

200. Galactosylglycerol galactohydrolase, EC 3.2.1.23
   H2O + Galactosylglycerol => Glycerol + Galactose  (cytosol)

201. Digalactosylceramide galactohydrolase, EC 3.2.1.22
   H2O + Digalactosylceramide => Galactose + Cerebroside  (cytosol)

202. L-Glutaminyl-peptide gamma-gluramyltransferase (cyclizing), EC 2.3.2.5
   H+ + L-Glutaminyl-peptide => NH3 + 5-Oxoprolyl-peptide  (cytosol)

203. N-Acetylmuramoyl-Ala amidohydrolase, EC 3.5.1.28
   H2O + N-Acetylmuramoyl-Ala <=> L-Alanine + N-Acetyl-D-muramoate  (cytosol)

204. N-Acetylmuramoyl-Ala amidohydrolase, EC 3.5.1.28
   H2O + N-Acetylmuramoyl-Ala <=> L-Alanine + N-Acetylmuramate  (cytosol)

205. O-Succinylbenzoyl-CoA 1,4-dihydroxy-2-naphthoate-lyase, EC 4.1.3.36
   Succinylbenzoyl-CoA => CoA + 1-4-Dihydroxy-2-naphthoate  (cytosol)

206. Trihexosylceramide N-acetylhexosaminohydrolase, EC 3.2.1.52
   H2O + Globoside => N-Acetyl-D-chondrosamine + Trihexosylceramide  (cytosol)

207. 3-Phospho-D-erythronate hydro-lyase, EC 4.2.1.11
   3-Phospho-D-erythronate <=> H2O + Phosphoenol-4-deoxy-3-tetrulosonate  (cytosol)

208. Cholest-5-ene-3beta,7alpha-diol:NAD+ 3-oxidoreductase, EC 1.1.1.181
   NADP + 7alpha-Hydroxycholesterol <=> NADPH + H+ + 7alpha-Hydroxycholest-4-en-3-one  (cytosol)

209. 3beta-hydroxy-4beta-methyl-5alpha-cholest-7-ene-4alpha-, EC 1.1.1.170
   NAD + 3beta-Hydroxy-4beta-methyl-5alpha-cholest-7-ene-4alpha-carboxylate <=> NADH + CO2 + 4alpha-Methyl-5alpha-cholest-7-en-3-one  (cytosol)

210. 3beta-hydroxy-4beta-methyl-5alpha-cholest-7-ene-4alpha-, EC 1.1.1.170
   NADP + 3beta-Hydroxy-4beta-methyl-5alpha-cholest-7-ene-4alpha-carboxylate <=> NADPH + CO2 + 4alpha-Methyl-5alpha-cholest-7-en-3-one  (cytosol)

211. ATP:L-methione S-adenosyltransferase, EC 2.5.1.6
   H2O + ATP + Selenomethionine <=> Phosphate + PPi + Se-Adenosylselenomethionine  (cytosol)

212. dTDP-6-deoxy-L-mannose:NADP+ 4-oxidoreductase, EC 1.1.1.133
   NADPH + H+ + GDP-4-oxo-L-rhamnose => NADP + GDP-L-rhamnose  (cytosol)

213. rxn03282, EC 1.1.1.1
   NAD + 5beta-Cholestane-3alpha,7alpha,26-triol <=> NADH + H+ + 3alpha,7alpha-Dihydroxy-5beta-cholestan-26-al  (cytosol)

214. 3alpha,7alpha-Dihydroxy-5beta-cholestan-26-al:NAD+ oxidoreductase, EC 1.2.1.3
   H2O + NAD + 3alpha,7alpha-Dihydroxy-5beta-cholestan-26-al => NADH + 2 H+ + 3alpha,7alpha-Dihydroxy-5beta-cholestanate  (cytosol)

215. Selenocystathionine Lysteine-lyase (deaminating), EC 4.4.1.1
   H2O + Selenocystathionine <=> NH3 + 2-Oxobutyrate + Selenocysteine  (cytosol)

216. Bilirubin beta-diglucuronide glucuronosohydrolase, EC 3.2.1.31
   2 H2O + 4 H+ + Bilirubin-bisglucuronoside => 2 Glucuronate + D-Urobilinogen  (cytosol)

217. Bilirubin beta-diglucuronide glucuronosohydrolase, EC 1.-.-.-, 3.2.1.31
   2 H2O + 6 H+ + Bilirubin-bisglucuronoside + Donor <=> 2 Glucuronate + D-Urobilinogen + Oxidized donor  (cytosol)

218. Undecaprenyl-diphospho-N-acetylmuramoyl-(N-acetylglucosamine)-, EC 6.3.1.2
   ATP + NH3 + Undecaprenyl-diphospho-N-acetylmuramoyl--N-acetylglucosamine-L-ala-D-glu-meso-2-6-diaminopimeloyl-D-ala-D-ala => ADP + Phosphate + H+ + Undecaprenyl-diphospho-N-acetylmuramoyl-(N-acetylglucosamine)-L-alanyl-D-glutaminyl-meso-2,6-diaminopimeloyl-D-alanyl-D-alanine  (cytosol)

219. Gal-beta1->3GalNAc-beta1->4Gal-beta1->4Glc-beta1->1'Cer, EC 3.2.1.23
   H2O + GA1 => Galactose + GA2  (cytosol)

220. beta-D-Galactosyl-1,4-beta-D-glucosylceramide, EC 3.2.1.52
   H2O + GA2 => N-Acetyl-D-chondrosamine + LacCer  (cytosol)

221. Acylneuraminyl hydrolase, EC 3.2.1.18
   H2O + GQ1 => Neu5Ac + GT1b  (cytosol)

222. rxn03467, EC 3.2.1.18
   H2O + GT1b => Neu5Ac + GD1b  (cytosol)

223. rxn03548, EC 1.1.1.1
   trans-3-Chloro-2-propene-1-ol => 2 H+ + 3-Chloroallyl aldehyde  (cytosol)

224. ADPglucose:sn-glycerol-3-phosphate 2-beta-D-glucosyltransferase, EC 1.2.1.3
   H2O + 3-Chloroallyl aldehyde => 3 H+ + cis-3-Chloroacrylic acid  (cytosol)

225. rxn03549, EC 1.1.1.1
   cis-3-Chloro-2-propene-1-ol => 2 H+ + 3-Chloroallyl aldehyde  (cytosol)

226. 2-Hydroxy-5-methyl-cis,cis-muconic semialdehyde formylhydrolase, EC 3.7.1.9
   H2O + 2-Hydroxy-5-methyl-cis,cis-muconic semialdehyde => Formate + H+ + 2-Oxohex-trans-4-enoate  (cytosol)

227. Formyl-L-methionyl peptide amidohydrolase, EC 3.5.1.88
   H2O + Formyl-L-methionyl peptide <=> Formate + H+ + Methionyl peptide  (cytosol)

228. beta-D-Galactopyranosyl-(13)-N-acetyl-D-hexosamine:phosphate, EC 2.4.1.211
   Phosphate + H+ + Lacto-N-biose <=> N-Acetyl-D-glucosamine + D-Galactose 1-phosphate  (cytosol)

229. ATP:N-acetyl-D-glucosamine 1-phosphotransferase, EC 2.7.1.162
   ATP + N-Acetyl-D-glucosamine <=> ADP + N-Acetyl-D-glucosamine1-phosphate  (cytosol)

230. N-acetyl-D-glucosamine 1-phosphatase (periplasm), EC 3.1.3.10
   H2O + N-Acetyl-D-glucosamine1-phosphate => Phosphate + H+ + N-Acetyl-D-glucosamine  (cytosol)

231. D-galactose 1-phosphatase, EC 3.1.3.10
   H2O + D-Galactose 1-phosphate => Phosphate + H+ + Galactose  (cytosol)

232. L-serine:NADP+ 3-oxidoreductase, EC 1.1.1.276
   NADPH + H+ + 2-Aminomalonate semialdehyde => NADP + L-Serine  (cytosol)

233. 2,3-Dihydroxybenzoate:L-serine ligase, EC 6.3.2.14
   ATP + L-Serine + 2,3-Dihydroxybenzoate => ADP + Phosphate + H+ + 2,3-Dihydroxy-N-benzoyl-L-serine  (cytosol)

234. 2,3-Dihydroxybenzoate:L-serine ligase, EC 6.3.2.14
   ATP + L-Serine + 2,3-Dihydroxybenzoate => PPi + AMP + 2,3-Dihydroxy-N-benzoyl-L-serine  (cytosol)

235. Phosphatidylserine syntase (n-C12:0), EC 2.7.8.8
   L-Serine + CDP-1,2-didodecanoylglycerol => CMP + H+ + phosphatidylserine didodecanoyl  (cytosol)

236. Phosphatidylserine decarboxylase (n-C12:0), EC 4.1.1.65
   2 H+ + phosphatidylserine didodecanoyl <=> CO2 + phosphatidylethanolamine didodecanoyl  (cytosol)

237. Phospholipase A1 (phosphatidylethanolamine, n-C12:0) (periplasm), EC 3.1.1.32
   H2O + phosphatidylethanolamine didodecanoyl => H+ + ddca + 2-Acyl-sn-glycero-3-phosphoethanolamine dodecanoyl  (cytosol)

238. Lysophospholipase L2 (2-acylglycerophosphoethanolamine, n-C12:0), EC 3.1.1.5
   H2O + 2-Acyl-sn-glycero-3-phosphoethanolamine dodecanoyl => H+ + Glycerophosphoethanolamine + ddca  (cytosol)

239. Phospholipase A2 (phosphatidylethanolamine, n-C12:0) (periplasm), EC 3.1.1.4
   H2O + phosphatidylethanolamine didodecanoyl => H+ + ddca + 1-Acyl-sn-glycero-3-phosphoethanolamine dodecanoyl  (cytosol)

240. Lysophospholipase L1 (2-acylglycerophosphoethanolamine, n-C12:0) (periplasm), EC 3.1.1.5
   H2O + 1-Acyl-sn-glycero-3-phosphoethanolamine dodecanoyl => H+ + Glycerophosphoethanolamine + ddca  (cytosol)

241. Phosphatidylserine syntase (n-C14:0), EC 2.7.8.8
   L-Serine + CDP-1,2-ditetradecanoylglycerol => CMP + H+ + phosphatidylserine ditetradecanoyl  (cytosol)

242. Phosphatidylserine decarboxylase (n-C14:0), EC 4.1.1.65
   2 H+ + phosphatidylserine ditetradecanoyl <=> CO2 + phosphatidylethanolamine ditetradecanoyl  (cytosol)

243. Phospholipase A1 (phosphatidylethanolamine, n-C14:0) (periplasm), EC 3.1.1.32
   H2O + phosphatidylethanolamine ditetradecanoyl => H+ + Myristic acid + 2-Acyl-sn-glycero-3-phosphoethanolamine tetradecanoyl  (cytosol)

244. Lysophospholipase L2 (2-acylglycerophosphoethanolamine, n-C14:0), EC 3.1.1.5
   H2O + 2-Acyl-sn-glycero-3-phosphoethanolamine tetradecanoyl => H+ + Glycerophosphoethanolamine + Myristic acid  (cytosol)

245. Phospholipase A2 (phosphatidylethanolamine, n-C14:0) (periplasm), EC 3.1.1.4
   H2O + phosphatidylethanolamine ditetradecanoyl => H+ + Myristic acid + 1-Acyl-sn-glycero-3-phosphoethanolamine tetradecanoyl  (cytosol)

246. Lysophospholipase L1 (2-acylglycerophosphoethanolamine, n-C14:0) (periplasm), EC 3.1.1.5
   H2O + 1-Acyl-sn-glycero-3-phosphoethanolamine tetradecanoyl => H+ + Glycerophosphoethanolamine + Myristic acid  (cytosol)

247. Phosphatidylserine syntase (n-C16:0), EC 2.7.8.8
   L-Serine + CDP-1,2-dihexadecanoylglycerol => CMP + H+ + phosphatidylserine dihexadecanoyl  (cytosol)

248. Phosphatidylserine decarboxylase (n-C16:0), EC 4.1.1.65
   2 H+ + phosphatidylserine dihexadecanoyl <=> CO2 + phosphatidylethanolamine dihexadecanoyl  (cytosol)

249. Phospholipase A1 (phosphatidylethanolamine, n-C16:0) (periplasm), EC 3.1.1.32
   H2O + phosphatidylethanolamine dihexadecanoyl => H+ + Palmitate + 2-Acyl-sn-glycero-3-phosphoethanolamine (n-C16:0)  (cytosol)

250. Lysophospholipase L2 (2-acylglycerophosphoethanolamine, n-C16:0), EC 3.1.1.5
   H2O + 2-Acyl-sn-glycero-3-phosphoethanolamine (n-C16:0) => H+ + Palmitate + Glycerophosphoethanolamine  (cytosol)

251. Phospholipase A2 (phosphatidylethanolamine, n-C16:0) (periplasm), EC 3.1.1.4
   H2O + phosphatidylethanolamine dihexadecanoyl => H+ + Palmitate + 1-Acyl-sn-glycero-3-phosphoethanolamine hexadecanoyl  (cytosol)

252. Lysophospholipase L1 (2-acylglycerophosphoethanolamine, n-C16:0) (periplasm), EC 3.1.1.5
   H2O + 1-Acyl-sn-glycero-3-phosphoethanolamine hexadecanoyl => H+ + Palmitate + Glycerophosphoethanolamine  (cytosol)

253. Phosphatidylserine syntase (n-C16:1), EC 2.7.8.8
   L-Serine + CDP-1,2-dihexadec-9-enoylglycerol => CMP + H+ + phosphatidylserine dihexadec-9-enoyl  (cytosol)

254. Phosphatidylserine decarboxylase (n-C16:1), EC 4.1.1.65
   2 H+ + phosphatidylserine dihexadec-9-enoyl <=> CO2 + phosphatidylethanolamine dihexadec-9enoyl  (cytosol)

255. Phospholipase A1 (phosphatidylethanolamine, n-C16:1) (periplasm), EC 3.1.1.32
   H2O + phosphatidylethanolamine dihexadec-9enoyl => H+ + hexadecenoate + 2-Acyl-sn-glycero-3-phosphoethanolamine hexadec-9-enoyl  (cytosol)

256. Lysophospholipase L2 (2-acylglycerophosphoethanolamine, n-C16:1), EC 3.1.1.5
   H2O + 2-Acyl-sn-glycero-3-phosphoethanolamine hexadec-9-enoyl => H+ + Glycerophosphoethanolamine + hexadecenoate  (cytosol)

257. Phospholipase A2 (phosphatidylethanolamine, n-C16:1) (periplasm), EC 3.1.1.4
   H2O + phosphatidylethanolamine dihexadec-9enoyl => H+ + hexadecenoate + 1-Acyl-sn-glycero-3-phosphoethanolamine hexadec-9-enoyl  (cytosol)

258. Lysophospholipase L1 (2-acylglycerophosphoethanolamine, n-C16:1) (periplasm), EC 3.1.1.5
   H2O + 1-Acyl-sn-glycero-3-phosphoethanolamine hexadec-9-enoyl => H+ + Glycerophosphoethanolamine + hexadecenoate  (cytosol)

259. Phosphatidylserine syntase (Ecoli), EC 2.7.8.8
   L-Serine + CDP-diacylglycerol => CMP + phosphatidylserine (Ecoli)  (cytosol)

260. Phosphatidylserine decarboxylase (Ecoli), EC 4.1.1.65
   H+ + phosphatidylserine (Ecoli) => CO2 + Phosphatidylethanolamine (Ecoli)  (cytosol)

261. isoheptadecanoyl-CDPdiacylglycerol-serine O-phosphatidyltransferase, EC 2.7.8.8
   L-Serine + CDP-1,2-diisoheptadecanoylglycerol => CMP + H+ + Diisoheptadecanoylphosphatidylserine  (cytosol)

262. anteisoheptadecanoyl-CDPdiacylglycerol-serine O-phosphatidyltransferase, EC 2.7.8.8
   L-Serine + CDP-1,2-dianteisoheptadecanoylglycerol => CMP + H+ + Dianteisoheptadecanoylphosphatidylserine  (cytosol)

263. isotetradecanoyl-CDPdiacylglycerol-serine O-phosphatidyltransferase, EC 2.7.8.8
   L-Serine + CDP-1,2-diisotetradecanoylglycerol => CMP + H+ + Diisotetradecanoylphosphatidylserine  (cytosol)

264. isopentadecanoyl-CDPdiacylglycerol-serine O-phosphatidyltransferase, EC 2.7.8.8
   L-Serine + CDP-1,2-diisopentadecanoylglycerol => CMP + H+ + Diisopentadecanoylphosphatidylserine  (cytosol)

265. anteisopentadecanoyl-CDPdiacylglycerol-serine O-phosphatidyltransferase, EC 2.7.8.8
   L-Serine + CDP-1,2-dianteisopentadecanoylglycerol => CMP + H+ + Dianteisopentadecanoylphosphatidylserine  (cytosol)

266. isohexadecanoyl-CDPdiacylglycerol-serine O-phosphatidyltransferase, EC 2.7.8.8
   L-Serine + CDP-1,2-diisohexadecanoylglycerol => CMP + H+ + Diisohexadecanoylphosphatidylserine  (cytosol)

267. rxn04866, EC 1.1.1.271
   NADPH + H+ + GDP-4-keto-6-L-deoxygalactose => NADP + GDP-L-fucose  (cytosol)

268. GDP-L-fucose:beta-D-galactosyl-N-acetyl-D-glucosaminyl-R, EC 2.4.1.65
   GDP-L-fucose + 1,3-beta-D-Galactosyl-N-acetyl-D-glucosaminyl-R <=> GDP + 1,3-beta-D-Galactosyl-(alpha-1,4-L-fucosyl)-N-acetyl-D-glucosaminyl- R  (cytosol)

269. GDP-L-fucose:1,4-beta-D-galactosyl-N-acetyl-D-glucosaminyl-R, EC 2.4.1.152
   GDP-L-fucose + 1,4-beta-Galactosyl-N-acetyl-D-glucosaminyl-R <=> GDP + 1,4-beta-D-Galactosyl-(alpha-1,3-L-fucosyl)-N-acetyl-D-glucosaminyl- R  (cytosol)

270. di-trans,poly-cis-decaprenyl-diphosphate:isopentenyl-diphosphate, EC 2.5.1.31
   Isopentenyldiphosphate + all trans Decaprenyl diphosphate => PPi + Bactoprenyl diphosphate  (cytosol)

271. murein polymerizing transglycosylase 2 (three linked units)
   Undecaprenyl-diphospho-N-acetylmuramoyl--N-acetylglucosamine-L-ala-D-glu-meso-2-6-diaminopimeloyl-D-ala-D-ala + two linked disacharide pentapeptide murein units (uncrosslinked, middle of chain) <=> Bactoprenyl diphosphate + three linked disacharide pentapeptide murein units (uncrosslinked, middle of chain)  (cytosol)

272. murein crosslinking transpeptidase 1A:(A2pm->D-ala) (periplasm)
   three linked disacharide pentapeptide murein units (uncrosslinked, middle of chain) <=> 2 D-Alanine + three disacharide linked murein units (pentapeptide crosslinked tetrapeptide (A2pm->D-ala) tetrapeptide corsslinked tetrapeptide (A2pm->D-ala)) (middle of chain)  (cytosol)

273. murein D,D-carboxypeptidase (murein5px4p) (periplasm), EC 3.4.16.4
   H2O + two disacharide linked murein units, pentapeptide crosslinked tetrapeptide (A2pm->D-ala) (middle of chain) <=> D-Alanine + two disacharide linked murein units, tetrapeptide corsslinked tetrapeptide (A2pm->D-ala) (middle of chain)  (cytosol)

274. murein D,D-carboxypeptidase (murein5px4px4p) (periplasm), EC 3.4.16.4
   H2O + three disacharide linked murein units (pentapeptide crosslinked tetrapeptide (A2pm->D-ala) tetrapeptide corsslinked tetrapeptide (A2pm->D-ala)) (middle of chain) <=> D-Alanine + three disacharide linked murein units (tetrapeptide crosslinked tetrapeptide (A2pm->D-ala) & tetrapeptide corsslinked tetrapeptide (A2pm->D-ala)) (middle of chain)  (cytosol)

275. murein D,D-carboxypeptidase (murein5p5p) (periplasm), EC 3.4.16.4
   H2O + two linked disacharide pentapeptide murein units (uncrosslinked, middle of chain) <=> D-Alanine + two linked disacharide pentapeptide and tetrapeptide murein units (uncrosslinked, middle of chain)  (cytosol)

276. murein D,D-carboxypeptidase (murein5p4p) (periplasm), EC 3.4.16.4
   H2O + two linked disacharide pentapeptide and tetrapeptide murein units (uncrosslinked, middle of chain) <=> D-Alanine + two linked disacharide tetrapeptide murein units (uncrosslinked, middle of chain)  (cytosol)

277. murein D,D-carboxypeptidase (murein5p3p) (periplasm), EC 3.4.16.4
   H2O + two linked disacharide pentapeptide and tripeptide murein units (uncrosslinked, middle of chain) <=> D-Alanine + two linked disacharide tetrapeptide and tripeptide murein units (uncrosslinked, middle of chain)  (cytosol)

278. murein L,D-carboxypeptidase (murein4p4p) (periplasm), EC 3.4.17.13
   H2O + two linked disacharide tetrapeptide murein units (uncrosslinked, middle of chain) <=> D-Alanine + two linked disacharide tetrapeptide and tripeptide murein units (uncrosslinked, middle of chain)  (cytosol)

279. murein L,D-carboxypeptidase (murein4p3p) (periplasm), EC 3.4.17.13
   H2O + two linked disacharide tetrapeptide and tripeptide murein units (uncrosslinked, middle of chain) <=> D-Alanine + two linked disacharide tripeptide murein units (uncrosslinked, middle of chain)  (cytosol)

280. murein D,D-endopeptidase (murein5px4p) (periplasm)
   H2O + two disacharide linked murein units, pentapeptide crosslinked tetrapeptide (A2pm->D-ala) (middle of chain) <=> two linked disacharide pentapeptide and tetrapeptide murein units (uncrosslinked, middle of chain)  (cytosol)

281. 5'-ribonucleotide phosphohydrolase, EC 3.1.3.5
   H2O + 5'-Ribonucleotide => Phosphate + H+ + Ribonucleoside  (cytosol)

282. FACOAL140(ISO), EC 6.2.1.3
   ATP + CoA + H+ + fa1 => PPi + AMP + fa1coa  (cytosol)

283. isotetradecanoyl-1-acylglycerol-3-phosphate O-acyltransferase, EC 2.3.1.51
   fa1coa + 1-isotetradecanoyl-sn-glycerol 3-phosphate => CoA + 1,2-diisotetradecanoyl-sn-glycerol 3-phosphate  (cytosol)

284. isotetradecanoyl-phosphatidate cytidylyltransferase, EC 2.7.7.41
   CTP + 1,2-diisotetradecanoyl-sn-glycerol 3-phosphate <=> PPi + CDP-1,2-diisotetradecanoylglycerol  (cytosol)

285. FACOAL150(anteiso), EC 6.2.1.3
   ATP + CoA + H+ + fa4 => PPi + AMP + fa4coa  (cytosol)

286. anteisopentadecanoyl-1-acylglycerol-3-phosphate O-acyltransferase, EC 2.3.1.51
   fa4coa + 1-anteisopentadecanoyl-sn-glycerol 3-phosphate => CoA + 1,2-dianteisopentadecanoyl-sn-glycerol 3-phosphate  (cytosol)

287. anteisopentadecanoyl-phosphatidate cytidylyltransferase, EC 2.7.7.41
   CTP + 1,2-dianteisopentadecanoyl-sn-glycerol 3-phosphate <=> PPi + CDP-1,2-dianteisopentadecanoylglycerol  (cytosol)

288. FACOAL150(ISO), EC 6.2.1.3
   ATP + CoA + H+ + fa3 => PPi + AMP + fa3coa  (cytosol)

289. isopentadecanoyl-1-acylglycerol-3-phosphate O-acyltransferase, EC 2.3.1.51
   fa3coa + 1-isopentadecanoyl-sn-glycerol 3-phosphate => CoA + 1,2-diisopentadecanoyl-sn-glycerol 3-phosphate  (cytosol)

290. isopentadecanoyl-phosphatidate cytidylyltransferase, EC 2.7.7.41
   CTP + 1,2-diisopentadecanoyl-sn-glycerol 3-phosphate <=> PPi + CDP-1,2-diisopentadecanoylglycerol  (cytosol)

291. FACOAL160(ISO), EC 6.2.1.3
   ATP + CoA + H+ + fa6 => PPi + AMP + fa6coa  (cytosol)

292. isohexadecanoyl-1-acylglycerol-3-phosphate O-acyltransferase, EC 2.3.1.51
   fa6coa + 1-isohexadecanoyl-sn-glycerol 3-phosphate => CoA + 1,2-diisohexadecanoyl-sn-glycerol 3-phosphate  (cytosol)

293. isohexadecanoyl-phosphatidate cytidylyltransferase, EC 2.7.7.41
   CTP + 1,2-diisohexadecanoyl-sn-glycerol 3-phosphate <=> PPi + CDP-1,2-diisohexadecanoylglycerol  (cytosol)

294. FACOAL170(anteiso), EC 6.2.1.3
   ATP + CoA + H+ + fa12 => PPi + AMP + fa12coa  (cytosol)

295. anteisoheptadecanoyl-1-acylglycerol-3-phosphate O-acyltransferase, EC 2.3.1.51
   fa12coa + 1-anteisoheptadecanoyl-sn-glycerol 3-phosphate => CoA + 1,2-dianteisoheptadecanoyl-sn-glycerol 3-phosphate  (cytosol)

296. anteisoheptadecanoyl-phosphatidate cytidylyltransferase, EC 2.7.7.41
   CTP + 1,2-dianteisoheptadecanoyl-sn-glycerol 3-phosphate <=> PPi + CDP-1,2-dianteisoheptadecanoylglycerol  (cytosol)

297. FACOAL170(ISO), EC 6.2.1.3
   ATP + CoA + H+ + fa11 => PPi + AMP + fa11coa  (cytosol)

298. isoheptadecanoyl-1-acylglycerol-3-phosphate O-acyltransferase, EC 2.3.1.51
   fa11coa + 1-isoheptadecanoyl-sn-glycerol 3-phosphate => CoA + 1,2-diisoheptadecanoyl-sn-glycerol 3-phosphate  (cytosol)

299. isoheptadecanoyl-phosphatidate cytidylyltransferase, EC 2.7.7.41
   CTP + 1,2-diisoheptadecanoyl-sn-glycerol 3-phosphate <=> PPi + CDP-1,2-diisoheptadecanoylglycerol  (cytosol)

300. Chloride:hydrogen-peroxide oxidoreductase, EC 1.11.1.10
   H2O2 + 2 Cl- + 2 RH <=> 2 H2O + 2 RCl  (cytosol)

301. chloride:hydrogen-peroxide oxidoreductase, EC 1.11.1.10
   H2O2 + Cl- + RH <=> 2 H2O + RCl  (cytosol)

302. rxn05778, EC 1.4.1.1, 1.4.1.2, 1.4.1.3, 1.4.1.4, 1.4.1.5, 1.4.1.7, 1.4.1.8, 1.4.1.9, 1.4.1.10, 1.4.1.12, 1.4.1.15, 1.4.1.19, 1.4.1.20
   NADH + NH3 + 2-Oxo acid => H2O + NAD + alpha-Amino acid  (cytosol)

303. rxn05779, EC 1.4.1.1, 1.4.1.2, 1.4.1.3, 1.4.1.4, 1.4.1.5, 1.4.1.7, 1.4.1.8, 1.4.1.9, 1.4.1.10, 1.4.1.12, 1.4.1.15, 1.4.1.19, 1.4.1.20
   NADPH + NH3 + 2-Oxo acid => H2O + NADP + alpha-Amino acid  (cytosol)

304. Aldehyde:NAD+ oxidoreductase, EC 1.2.1.3
   H2O + NAD + RCHO => NADH + Carboxylic acid + 2 H+  (cytosol)

305. Secondary_alcohol:NAD+ oxidoreductase, EC 1.1.1.1
   NADH + H+ + Ketone => NAD + Secondary alcohol  (cytosol)

306. Orthophosphoric-monoester phosphohydrolase (alkaline optimum), EC 3.1.3.1, 3.1.3.2
   H2O + Phosphate monoester => Phosphate + Alcohol + H+  (cytosol)

307. Dethiobiotin:sulfur sulfurtransferase, EC 2.8.1.6
   2 S-Adenosyl-L-methionine + S + Dethiobiotin => 2 L-Methionine + BIOT + 2 5'-Deoxyadenosine  (cytosol)

308. L-Histidinal:NAD+ oxidoreductase, EC 1.1.1.23
   2 NADH + H+ + L-Histidine => H2O + 2 NAD + L-Histidinal  (cytosol)

309. 2-Lysophosphatidylcholine acylhydrolase, EC 3.1.1.5
   2 H2O + Lecithin => 2 Carboxylic acid + 2 H+ + Glycerophosphocholine  (cytosol)

310. Phosphatidylcholine 2-acylhydrolase, EC 3.1.1.4
   H2O + Lecithin => Carboxylic acid + H+ + 2-Lysolecithin  (cytosol)

311. Phosphatidylcholine 1-acylhydrolase, EC 3.1.1.32
   H2O + Lecithin => Carboxylic acid + H+ + 3-Lysolecithin  (cytosol)

312. 2-Acyl-sn-glycero-3-phosphocholine acylhydrolase, EC 3.1.1.5
   H2O + 3-Lysolecithin => Carboxylic acid + H+ + Glycerophosphocholine  (cytosol)

313. triacylglycerol acylhydrolase, EC 3.1.1.3, 3.1.1.34, 3.1.1.79
   H2O + Triglyceride => Carboxylic acid + H+ + 1,2-Diacyl-sn-glycerol  (cytosol)

314. 1,2-Diacyl-sn-glycerol acylhydrolase, EC 3.1.1.3
   H2O + 1,2-Diacyl-sn-glycerol => Carboxylic acid + H+ + 2-Glyceride  (cytosol)

315. acyl-[acyl-carrier-protein]:NAD+ oxidoreductase, EC 1.3.1.9
   NADH + H+ + trans-2,3-Dehydroacyl-[acyl-carrier protein] => NAD + Acyl-[acyl-carrier protein]  (cytosol)

316. NADH:ubiquinone oxidoreductase, EC 1.6.5.3
   NADH + H+ + Q => NAD + QH2  (cytosol)

317. Protein-tyrosine-phosphate phosphohydrolase, EC 3.1.3.48
   H2O + Protein tyrosine phosphate => Phosphate + H+ + Protein tyrosine  (cytosol)

318. rxn06285, EC 2.1.1.72
   S-Adenosyl-L-methionine + DNA adenine => S-Adenosyl-homocysteine + H+ + DNA 6-methylaminopurine  (cytosol)

319. uroporphyrinogen methyltransferase, EC 2.1.1.107
   2 S-Adenosyl-L-methionine + UroporphyrinogenIII <=> 2 S-Adenosyl-homocysteine + 4 H+ + Sirohydrochlorin  (cytosol)

320. sirohydrochlorin ferrochelatase
   Fe2+ + Sirohydrochlorin <=> 2 H+ + Siroheme  (cytosol)

321. S-Adenosyl-L-methionine:DNA-cytosine N-methyltransferase, EC 2.1.1.113
   S-Adenosyl-L-methionine + DNA cytosine => S-Adenosyl-homocysteine + H+ + DNA N4-methylcytosine  (cytosol)

322. tRNA-uridine uracilmutase, EC 5.4.99.12
   tRNA uridine => tRNA pseudouridine  (cytosol)

323. Plasmenylcholine 2-acylhydrolase, EC 3.1.1.4
   H2O + Plasmenylcholine => H+ + 1-Alkenylglycerophosphocholine + Alkanate  (cytosol)

324. 1-(1-Alkenyl)-sn-glycero-3-phosphocholine acylhydrolase, EC 3.1.1.5
   H2O + 1-Alkenylglycerophosphocholine => H+ + Glycerophosphocholine + Alkenate  (cytosol)